Organism: Equus caballus

Receptors in cell-cell communication lists:
ITGA3: listed by ConnectomeDB2025; inferred from the human pair; PMID 15181153
ITGB1: listed by ConnectomeDB2025; inferred from the human pair; PMID 15181153
LGALS3: listed by ConnectomeDB2025; inferred from the human pair; PMID 15181153

Ligand: CSPG4